L-threonine degradation via oxydo-reductase pathway in Adhaeribacter soli

Class: Amino-acid degradation. Proteins placed by automatic annotation (unreviewed entries).

Sub-pathway: glycine from L-threonine
Step 2 of 2: glycine C-acetyltransferase (EC 2.3.1.29). Genes: kbl (F0P94_08155, A0A5N1J5F9)
  glycine + acetyl-CoA = (2S)-2-amino-3-oxobutanoate + CoA [RHEA:20736]
